Glyoxylate cycle in Brevibacillus borstelensis AK1

Class: Carbohydrate metabolism. Proteins placed by automatic annotation (unreviewed entries).

Sub-pathway: (S)-malate from isocitrate
Step 2 of 2: malate synthase (EC 2.3.3.9). Genes: I532_24101 (M8E3R7)
  glyoxylate + acetyl-CoA + H2O = (S)-malate + CoA + H(+) [RHEA:18181]
